Organism: Ipomoea triloba

Inferred computationally, by protein orthology, from the curated rice pathway; names of forms and residue numbers follow that pathway's proteins.

Steps:

(1) Lipid-A-disaccharide synthase
Reaction: 2,3-bis(3-hydroxymyristoyl)-beta-D-glucosaminyl 1-phosphate + UDP-2,3-bis(3-hydroxymyristoyl)glucosamine => lipid A disaccharide + UDP
Takes place in: cytosol
Enzyme or catalyst: LOC115996213, lipid-A-disaccharide synthase activity (EC 2.4.1.182)
Where:
  2,3-bis(3-hydroxymyristoyl)-beta-D-glucosaminyl 1-phosphate = lipid X
  UDP-2,3-bis(3-hydroxymyristoyl)glucosamine = UDP-2,3-bis(3-hydroxytetradecanoyl)-D-glucosamine
  lipid A disaccharide = 2,3,2',3'-tetrakis(3-hydroxytetradecanoyl)-alpha-D-glucosaminyl-1,6-beta-D-glucosamine 1-phosphate

Genes (1): LOC115996213

Pathway: Lipid-A-precursor biosynthesis
Plant Reactome R-ITR-1119323

Part of: Fatty acid and lipid metabolism